Glycine cleavage in Pseudomonas putida KT2440

Genome GCF_000007565.2 (Gammaproteobacteria); 5 of 5 orthologous groups present.

- GcvP1, Glycine cleavage system protein P (pyridoxal-binding), N-terminal domain (COG0403; EC 1.4.4.2): PP_RS05170 (WP_003255089.1, 951 aa), PP_RS27050 (WP_010955717.1, 957 aa)
- GcvP2, Glycine cleavage system protein P (pyridoxal-binding), C-terminal domain (COG1003; EC 1.4.4.2): PP_RS05170 (WP_003255089.1, 951 aa), PP_RS27050 (WP_010955717.1, 957 aa)
- GcvT, Glycine cleavage system protein T (aminomethyltransferase) (COG0404; EC 2.1.2.10): PP_RS01730 (WP_010951683.1, 1004 aa), PP_RS05160 (WP_010952173.1, 373 aa), PP_RS10055 (WP_010952964.1, 425 aa), PP_RS27060 (WP_010955719.1, 360 aa)
- GcvH, Glycine cleavage system protein H (lipoate-binding) (COG0509): PP_RS05175 (WP_010952175.1, 127 aa), PP_RS27055 (WP_010955718.1, 127 aa)
- Lpd, Dihydrolipoyl dehydrogenase (COG1249; EC 1.8.1.4): PP_RS11160 (WP_010953139.1, 464 aa), PP_RS19875 (WP_010954648.1, 451 aa), PP_RS21740 (WP_010954949.1, 478 aa), PP_RS22855 (WP_010955113.1, 459 aa), PP_RS27940 (WP_010955849.1, 466 aa)
